Organism: Carica papaya
Source: MapMan bin assignment (PLAZA 5.0)

Genes assigned to this bin (1):
- Cpa.g.sc69.82

MapMan bin: Coenzyme metabolism > phylloquinone biosynthesis > 2-phytyl-1,4-naphthoquinone methyltransferase (MenG)
Identifier: 7.14.8
Parent bin: Coenzyme metabolism > phylloquinone biosynthesis
